Purine metabolism in Sphaerobacter thermophilus DSM 20745
Subsystem of EMBL GEMs Sphaerobacter thermophilus DSM 20745, a genome-scale metabolic model of Sphaerobacter thermophilus DSM 20745. It holds 3 reactions and 2 genes.
The model file names no subsystems; reactions are grouped by the subsystem or pathway that their identifiers have in BiGG, VMH, KEGG or MetaCyc, so a group may be only a fragment of its pathway.

1. Deoxyguanosine kinase (DGNSK), EC 2.7.1.113, 2.7.1.145, 2.7.1.74
   ATP + Deoxyguanosine -> ADP + DGMP + H+  (cytosol)

2. Gnnuc (GNNUC), EC 3.2.2.8
   Guanosine + H2O -> Guanine + D-Ribose  (cytosol)
   Genes: WP_012870993.1

3. Nucleoside diphosphate kinase  ATPIDP (NDPK9), EC 2.7.4.6
   ATP + IDP -> ADP + ITP  (cytosol)
   Genes: WP_012872797.1